Biosynthesis of unsaturated fatty acids - Nibricoccus aquaticus HZ-65
KEGG pathway vbh01040
Organism: Nibricoccus aquaticus HZ-65 (Prokaryotes > Bacteria > Verrucomicrobiota > Nibricoccus)
The steps and any description are KEGG's general ones. This genome's genes are matched to them by orthology.
Class: Metabolism > Lipid metabolism

[Reactions]
* Palmitoyl-CoA => Hexadecanoic acid. Palmitoyl-CoA + H2O <=> CoA + Hexadecanoic acid (R01274, EC 3.1.2.2, 3.1.2.-). Catalysed by acyl-CoA thioesterase I: CMV30_04335.
* Stearoyl-CoA => Oleoyl-CoA. Stearoyl-CoA + 2 Ferrocytochrome b5 + Oxygen + 2 H+ <=> Oleoyl-CoA + 2 Ferricytochrome b5 + 2 H2O (R02222, EC 1.14.19.1). Catalysed by stearoyl-CoA desaturase (Delta-9 desaturase): CMV30_08025.
* Palmitoyl-CoA => Palmitoleoyl-CoA. Palmitoyl-CoA + 2 Ferrocytochrome b5 + Oxygen + 2 H+ <=> Palmitoleoyl-CoA + 2 Ferricytochrome b5 + 2 H2O (R12173, EC 1.14.19.1). Catalysed by stearoyl-CoA desaturase (Delta-9 desaturase): CMV30_08025.
